Organism: Ignavibacterium album JCM 16511. Proteins placed by automatic annotation (unreviewed entries).

Sub-pathway: 7,8-dihydroneopterin triphosphate from GTP
Step 1 of 1: GTP cyclohydrolase I (EC 3.5.4.16). Genes: folE (IALB_0870, I0AHX5), folE (IALB_1339, I0AJ92)
  GTP + H2O = 7,8-dihydroneopterin 3'-triphosphate + formate + H(+) [RHEA:17473]

Pathway: 7,8-dihydroneopterin triphosphate biosynthesis (cofactor biosynthesis) in Ignavibacterium album JCM 16511.
